Receptor: EPHA10
Organism: Ovis aries

Ligands in cell-cell communication lists:
- EFNA1: listed by ConnectomeDB2025; inferred from the human pair; PMID 15777695
- EFNA2: listed by ConnectomeDB2025; inferred from the human pair; PMID 15777695
- EFNA3: listed by ConnectomeDB2025; inferred from the human pair; PMID 15777695
- EFNA5: listed by ConnectomeDB2025; inferred from the human pair; PMID 15777695
- ENSOARG00020007956: listed by ConnectomeDB2025; inferred from the human pair; PMID 15777695, 33436772